Organism: Mucilaginibacter aquatilis. Proteins placed by automatic annotation (unreviewed entries).

Other members. Genes: GO816_09510 (A0A6I4I8V8)

Pathway: L-arabinan degradation (glycan metabolism) in Mucilaginibacter aquatilis.
